Protein modification > phosphorylation > protein serine/threonine phosphatase superfamily > PPM/PP2C Mn/Mg-dependent phosphatase families > clade G phosphatase (DBP)
Carica papaya, MapMan bin assignment (PLAZA 5.0)

Identifier: 18.4.25.2.7
Parent bin: Protein modification > phosphorylation > protein serine/threonine phosphatase superfamily > PPM/PP2C Mn/Mg-dependent phosphatase families

Genes assigned to this bin (3):
- Cpa.g.sc146.64
- Cpa.g.sc46.81
- Cpa.g.sc6.361
